L-methionine biosynthesis via salvage pathway in Pseudoalteromonas amylolytica

Class: Amino-acid biosynthesis. Proteins placed by automatic annotation (unreviewed entries).

Sub-pathway: S-methyl-5-thio-alpha-D-ribose 1-phosphate from S-methyl-5'-thioadenosine (hydrolase route)
Step 1 of 2: adenosylhomocysteine nucleosidase (EC 3.2.2.9); methylthioadenosine nucleosidase (EC 3.2.2.16). Genes: mtnN (BET10_13170, A0A1S1MUH7)
  S-methyl-5'-thioadenosine + H2O = 5-(methylsulfanyl)-D-ribose + adenine [RHEA:13617]
  S-adenosyl-L-homocysteine + H2O = S-(5-deoxy-D-ribos-5-yl)-L-homocysteine + adenine [RHEA:17805]
  5'-deoxyadenosine + H2O = 5-deoxy-D-ribose + adenine [RHEA:29859]
Step 2 of 2: S-methyl-5-thioribose kinase (EC 2.7.1.100). Genes: mtnK (BET10_02140, A0A1S1N164)
  5-(methylsulfanyl)-D-ribose + ATP = 5-(methylsulfanyl)-alpha-D-ribose 1-phosphate + ADP + H(+) [RHEA:22312]

Sub-pathway: L-methionine from S-methyl-5-thio-alpha-D-ribose 1-phosphate
Step 1 of 6: S-methyl-5-thioribose-1-phosphate isomerase (EC 5.3.1.23). Genes: mtnA (BET10_02135, A0A1S1MZE7)
  5-(methylsulfanyl)-alpha-D-ribose 1-phosphate = 5-(methylsulfanyl)-D-ribulose 1-phosphate [RHEA:19989]
  5-deoxy-alpha-D-ribose 1-phosphate = 5-deoxy-D-ribulose 1-phosphate [RHEA:61296]
Step 2 of 6: methylthioribulose 1-phosphate dehydratase (EC 4.2.1.109). Genes: mtnB (BET10_02115, A0A1S1N1F3)
  5-(methylsulfanyl)-D-ribulose 1-phosphate = 5-methylsulfanyl-2,3-dioxopentyl phosphate + H2O [RHEA:15549]
Step 3 of 6: acireductone synthase (EC 3.1.3.77). Genes: mtnC (BET10_02120, A0A1S1N199)
  5-methylsulfanyl-2,3-dioxopentyl phosphate + H2O = 1,2-dihydroxy-5-(methylsulfanyl)pent-1-en-3-one + phosphate [RHEA:21700]
Step 5 of 6: acireductone dioxygenase (Ni(2+)-requiring) (EC 1.13.11.53); acireductone dioxygenase (Fe(2+)-requiring) (EC 1.13.11.54). Genes: mtnD (BET10_02125, A0A1S1MWF6)
  1,2-dihydroxy-5-(methylsulfanyl)pent-1-en-3-one + O2 = 3-(methylsulfanyl)propanoate + CO + formate + 2 H(+) [RHEA:14161]
  1,2-dihydroxy-5-(methylsulfanyl)pent-1-en-3-one + O2 = 4-methylsulfanyl-2-oxobutanoate + formate + 2 H(+) [RHEA:24504]
